Pathway: Carbon fixation in photosynthetic organisms - Luteimonas yindakuii
KEGG pathway lus00710
Organism: Luteimonas yindakuii (Prokaryotes > Bacteria > other Gammaproteobacteria > Luteimonas)
Genes are placed on KEGG's reference pathway by orthology. The organism may not use every step.
Class: Metabolism > Energy metabolism

CAM (Crassulacean acid metabolism), dark (module M00168, complete in this genome)
1) Phosphoenolpyruvate + CO2 => Oxaloacetate. Orthophosphate + Oxaloacetate <=> H2O + Phosphoenolpyruvate + CO2 (R00345, EC 4.1.1.31). Catalysed by phosphoenolpyruvate carboxylase: E5843_01635.
2) Oxaloacetate => (S)-Malate. (S)-Malate + NAD+ <=> Oxaloacetate + NADH + H+ (R00342, EC 1.1.1.37). Catalysed by malate dehydrogenase: E5843_11255.

Reductive pentose phosphate cycle (Calvin cycle) (module M00165, partly present)
1) CO2 + D-Ribulose 1,5-bisphosphate => 3-Phospho-D-glycerate. Reaction R00024. No gene is listed for this step.
2) 3-Phospho-D-glycerate => 3-Phospho-D-glyceroyl phosphate. ATP + 3-Phospho-D-glycerate <=> ADP + 3-Phospho-D-glyceroyl phosphate (R01512, EC 2.7.2.3). Catalysed by phosphoglycerate kinase: E5843_04175.
3) 3-Phospho-D-glyceroyl phosphate => D-Glyceraldehyde 3-phosphate. D-Glyceraldehyde 3-phosphate + Orthophosphate + NAD+ <=> 3-Phospho-D-glyceroyl phosphate + NADH + H+ (R01061, EC 1.2.1.12). Catalysed by glyceraldehyde 3-phosphate dehydrogenase (phosphorylating): gap (E5843_04160).
4) D-Glyceraldehyde 3-phosphate <=> Glycerone phosphate (R01015, EC 5.3.1.1). Catalysed by triosephosphate isomerase (TIM): E5843_09380.
5) D-Glyceraldehyde 3-phosphate + Glycerone phosphate => D-Fructose 1,6-bisphosphate. D-Fructose 1,6-bisphosphate <=> Glycerone phosphate + D-Glyceraldehyde 3-phosphate (R01068, EC 4.1.2.13). Catalysed by fructose-bisphosphate aldolase, class I: E5843_00190, E5843_04185.
6) D-Fructose 1,6-bisphosphate => D-Fructose 6-phosphate. D-Fructose 1,6-bisphosphate + H2O <=> D-Fructose 6-phosphate + Orthophosphate (R00762, EC 3.1.3.11). Catalysed by fructose-1,6-bisphosphatase I: E5843_00505.
7) D-Fructose 6-phosphate + D-Glyceraldehyde 3-phosphate <=> D-Erythrose 4-phosphate + D-Xylulose 5-phosphate (R01067, EC 2.2.1.1). Catalysed by transketolase: tkt (E5843_04110).
8) D-Erythrose 4-phosphate + Glycerone phosphate => Sedoheptulose 1,7-bisphosphate. Sedoheptulose 1,7-bisphosphate <=> Glycerone phosphate + D-Erythrose 4-phosphate (R01829, EC 4.1.2.13). Catalysed by fructose-bisphosphate aldolase, class I: E5843_00190, E5843_04185.
9) From the product of step 7: D-Erythrose 4-phosphate + D-Fructose 6-phosphate => Sedoheptulose 7-phosphate + D-Glyceraldehyde 3-phosphate. Sedoheptulose 7-phosphate + D-Glyceraldehyde 3-phosphate <=> D-Erythrose 4-phosphate + D-Fructose 6-phosphate (R08575, EC 2.2.1.2). Catalysed by transaldolase: E5843_13560.
10) From the product of step 8: Sedoheptulose 1,7-bisphosphate => Sedoheptulose 7-phosphate. Reaction R01845. No gene is listed for this step.
11) Sedoheptulose 7-phosphate + D-Glyceraldehyde 3-phosphate <=> D-Ribose 5-phosphate + D-Xylulose 5-phosphate (R01641, EC 2.2.1.1). Catalysed by transketolase: tkt.
12) D-Ribose 5-phosphate <=> D-Ribulose 5-phosphate (R01056, EC 5.3.1.6). Catalysed by ribose 5-phosphate isomerase A: rpiA (E5843_03915).
13) From the product of step 11: D-Xylulose 5-phosphate => D-Ribulose 5-phosphate. D-Ribulose 5-phosphate <=> D-Xylulose 5-phosphate (R01529, EC 5.1.3.1). Catalysed by ribulose-phosphate 3-epimerase: E5843_03325.
14) D-Ribulose 5-phosphate => D-Ribulose 1,5-bisphosphate. Reaction R01523. No gene is listed for this step.

Further reactions
(S)-Malate <=> Pyruvate + CO2. (S)-Malate + NADP+ <=> Pyruvate + CO2 + NADPH + H+ (R00216, EC 1.1.1.40). Catalysed by malate dehydrogenase (oxaloacetate-decarboxylating)(NADP+): E5843_13530.

Modules complete in this genome
CAM (Crassulacean acid metabolism), dark (M00168)
